# External stimuli response > light > red/far red light > regulatory protein (FHY1/FHL) of PHY-A translocation

Organism: Physcomitrium patens
Source: MapMan bin assignment (MapMan store resource 542)

Genes assigned to this bin (1):
- pp3c17_1070v3.1

Identifier: 26.1.1.2
Parent bin: External stimuli response > light > red/far red light
